# Lipid metabolism > fatty acid biosynthesis > citrate shuttle > MPC pyruvate carrier complex

Organism: Magnolia biondii
Source: MapMan bin assignment (PLAZA 5.0)

Lipid metabolism > fatty acid biosynthesis > citrate shuttle > MPC pyruvate carrier complex > component MPC2 (3):
MBI19_g29443_MAGBIO, MBI13_g29524_MAGBIO, MBI13_g29525_MAGBIO

Identifier: 5.1.1.5
Parent bin: Lipid metabolism > fatty acid biosynthesis > citrate shuttle
Child terms with annotated genes: Lipid metabolism > fatty acid biosynthesis > citrate shuttle > MPC pyruvate carrier complex > component MPC2 (3)
